Wbp11
Organism: Rattus norvegicus (translated from human by orthology)
Evidence: text mining, prediction, high-throughput screens or automatic expansion of pathway diagrams; not curated as such by hand
Identifier: Q5PQQ2
Protein name: WW domain-binding protein 11

Text-mined or predicted regulation:
1. Transcription factors without a cited paper, each regulates transcription of Wbp11: A6IHU9, Runx1, Tal1 [PAZAR, DoRothEA confidence D]; Cebpz [ReMap, DoRothEA confidence D]